NAD(+) biosynthesis in Novosphingobium aromaticivorans DSM 12444

Class: Cofactor biosynthesis. Proteins placed by automatic annotation (unreviewed entries).

Sub-pathway: iminoaspartate from L-aspartate (oxidase route)
Step 1 of 1: L-aspartate oxidase (EC 1.4.3.16). Genes: Saro_0410 (Q2GBB5)
  L-aspartate + O2 = iminosuccinate + H2O2 [RHEA:25876]

Sub-pathway: quinolinate from iminoaspartate
Step 1 of 1: quinolinate synthase (EC 2.5.1.72). Genes: nadA (Saro_0089, Q2GC85)
  iminosuccinate + dihydroxyacetone phosphate = quinolinate + phosphate + 2 H2O + H(+) [RHEA:25888]

Sub-pathway: nicotinate D-ribonucleotide from quinolinate
Step 1 of 1: nicotinate-nucleotide diphosphorylase (carboxylating) (EC 2.4.2.19). Genes: Saro_0226 (Q2GBU9)
  nicotinate beta-D-ribonucleotide + CO2 + diphosphate = quinolinate + 5-phospho-alpha-D-ribose 1-diphosphate + 2 H(+) [RHEA:12733]

Sub-pathway: deamido-NAD(+) from nicotinate D-ribonucleotide
Step 1 of 1: nicotinate-nucleotide adenylyltransferase (EC 2.7.7.18). Genes: nadD (Saro_0059, Q2GCB5)
  nicotinate beta-D-ribonucleotide + ATP + H(+) = deamido-NAD(+) + diphosphate [RHEA:22860]

Sub-pathway: NAD(+) from deamido-NAD(+) (L-Gln route)
Step 1 of 1: NAD(+) synthase (glutamine-hydrolyzing) (EC 6.3.5.1). Genes: nadE (Saro_0970, Q2G9Q8)
  deamido-NAD(+) + L-glutamine + ATP + H2O = L-glutamate + AMP + diphosphate + NAD(+) + H(+) [RHEA:24384]
